DNA replication in Enterococcus dispar ATCC 51266

Class: Genetic information processing. Proteins placed by automatic annotation (unreviewed entries).

Member: ribonucleoside-diphosphate reductase (EC 1.17.4.1). Genes: OMK_00093 (S0KXI7), OMK_00092 (S1NJA7)
  a 2'-deoxyribonucleoside 5'-diphosphate + [thioredoxin]-disulfide + H2O = a ribonucleoside 5'-diphosphate + [thioredoxin]-dithiol [RHEA:23252]
